Pathway: Mannose type O-glycan biosynthesis - Modestobacter sp. L9-4
KEGG pathway mom00515
Organism: Modestobacter sp. L9-4 (Prokaryotes > Bacteria > Actinomycetota > Modestobacter)
Genes are placed on KEGG's reference pathway by orthology. The organism may not use every step.
Only part of this genome's gene assignments is listed here.
Class: Metabolism > Glycan biosynthesis and metabolism

Biosynthesis of mammalian O-mannosyl glycans is initiated by the transfer of mannose from mannose-P-Dol to serine or threonine residue, followed by extensions with N-acetylglucosamine (GlcNAc) and galactose (Gal) to generate core M1, M2 and M3 glycans. Core M1 and M2 glycans can then be further attached by fucose residues, sialic acid terminals and sulfatded glucuroinc acid terminals. Core M3 glycan is involved in the synthesis of alpha-dystroglycan, a heavily glycosylated protein found in muscle and brain tissues. Core M3 glycan contains a tandem repeat of ribitol 5-phosphate (Rbo5P) and -alpha3-GlcA-beta3-Xyl- repeating structures. Defects of genes encoding core glycans and modified core M3 glycans are associated with various congenital diseases, such as muscular dystrophies caused by reduced O-mannosylation of alpha-dystroglycan in skeletal muscles.

## Reactions
Dolichyl phosphate D-mannose + [Protein]-L-serine => (Man)1 (Ser/Thr)1. Dolichyl phosphate D-mannose + [Protein]-L-serine <=> Dolichyl phosphate + G13027 (R07620, EC 2.4.1.109). Catalysed by dolichyl-phosphate-mannose-protein mannosyltransferase: KUM42_14015.
